A KEGG organism pathway
Organism: Arthrobacter alpinus A3 (Prokaryotes > Bacteria > Actinomycetota > Arthrobacter)
Genes are placed on KEGG's reference pathway by orthology. The organism may not use every step.

Interactions and regulation (reference wiring, genes placed by orthology):
  MB46_16420 [ptsI]/MB46_00785 [ptsI]/MB46_15270 [ptsI] activates MB46_00790 [ptsH] group (MB46_00790 [ptsH], MB46_04725 [ptsH], MB46_15275 [ptsH], MB46_16415 [ptsH]) by phosphorylation.
  MB46_00790 [ptsH] group activates the complex of MB46_12875 [crr] + MB46_12880 [ptsG], MB46_12875 [crr], MB46_00775 [bglF] and MB46_16430 [mtlA] by phosphorylation.
  The complex of MB46_12875 [crr] + MB46_12880 [ptsG] is linked to D-Glucose 6-phosphate (relation type not given).
  MB46_12875 [crr] is linked to Maltose 6'-phosphate/D-Glucose 6-phosphate (relation type not given).
  MB46_00775 [bglF] is linked to Arbutin 6-phosphate/Salicin 6-phosphate (relation type not given).
  MB46_12875 [crr] is linked to Arbutin 6-phosphate/Salicin 6-phosphate/6-Phospho-beta-D-glucosyl-(1,4)-D-glucose (relation type not given).
  MB46_12875 [crr] is linked to N-Acetylmuramic acid 6-phosphate (relation type not given).
  MB46_12875 [crr] is linked to alpha,alpha'-Trehalose 6-phosphate (relation type not given).
  MB46_16430 [mtlA] is linked to D-Mannitol 1-phosphate (relation type not given).
  MB46_00790 [ptsH] group activates MB46_15265 [fruA]/MB46_12980 [fruB] by phosphorylation.
  D-Glucose is linked to the complex of MB46_12875 [crr] + MB46_12880 [ptsG] (relation type not given).
  MB46_15260 [fruK] is linked to beta-D-Fructose 1,6-bisphosphate (relation type not given).
  Maltose/D-Glucose is linked to MB46_12875 [crr] (relation type not given).
  Arbutin/Salicin is linked to MB46_00775 [bglF] (relation type not given).
  Arbutin/Salicin/Cellobiose is linked to MB46_12875 [crr] (relation type not given).
  alpha,alpha-Trehalose is linked to MB46_12875 [crr] (relation type not given).
  N-Acetylmuramate is linked to MB46_12875 [crr] (relation type not given).
  Mannitol is linked to MB46_16430 [mtlA] (relation type not given).

Genes:
  MB46_16420: phosphoenolpyruvate--protein phosphotransferase [K08483; EC 2.7.3.9]
  MB46_00785: phosphoenolpyruvate--protein phosphotransferase [K08483; EC 2.7.3.9]
  MB46_15270: phosphoenolpyruvate--protein phosphotransferase [K08483; EC 2.7.3.9]
  MB46_00790: phosphotransferase [K02784]
  MB46_04725: hypothetical protein [K02784]
  MB46_15275: phosphotransferase [K02784]
  MB46_16415: phosphotransferase [K02784]
  MB46_12875: PTS glucose transporter subunit IIA [K02777; EC 2.7.1.-]
  MB46_12880: hypothetical protein [K02779; EC 2.7.1.199]
  MB46_00775: PTS beta-glucoside transporter subunit EIIBCA [K02757; EC 2.7.1.-]
  MB46_16430: PTS mannose transporter subunit IIA [K02800; EC 2.7.1.197]
  MB46_15265: PTS lactose transporter subunit IIC [K02770; EC 2.7.1.202]
  MB46_12980: PTS fructose transporter subunit IIA [K02768; EC 2.7.1.202]
  MB46_15260: 1-phosphofructokinase [K00882; EC 2.7.1.56]

This pathway is Phosphotransferase system (PTS) - Arthrobacter alpinus A3.
KEGG pathway arw02060
Class: Environmental Information Processing > Membrane transport

The phosphoenolpyruvate (PEP)-dependent phosphotransferase system (PTS) is a major mechanism used by bacteria for uptake of carbohydrates, particularly hexoses, hexitols, and disaccharides, where the source of energy is from PEP. The PTS consists of two general components, enzyme I (EI) and histidine phosphocarrier protein (HPr), and of membrane-bound sugar specific permeases (enzymes II). Each enzyme II (EII) complex consists of one or two hydrophobic integral membrane domains (domains C and D) and two hydrophilic domains (domains A and B). EII complexes may exist as distinct proteins or as a single multidomain protein. The PTS catalyzes the uptake of carbohydrates and their conversion into their respective phosphoesters during transport. There are four successive phosphoryl transfers in the PTS. Initial autophosphorylation of EI, using PEP as a substrate, is followed by transfer of the phosphoryl group from EI to HPr. EIIA catalyzes the self-phosphoryl transfer from HPr after which the phosphoryl group is transferred to histidine or cysteine residues of EIIB. The sugar is transported through the membrane-bound EIIC and is phosphorylated by the appropriate sugar-specific EIIB.
